Organism: Ixodes ricinus. Proteins placed by automatic annotation (unreviewed entries).

Sub-pathway: (N(omega)-L-arginino)succinate from L-aspartate and L-citrulline
Step 1 of 1: argininosuccinate synthase (EC 6.3.4.5). Genes: A0A131XZF6
  L-citrulline + L-aspartate + ATP = 2-(N(omega)-L-arginino)succinate + AMP + diphosphate + H(+) [RHEA:10932]

Sub-pathway: L-ornithine and urea from L-arginine
Step 1 of 1: arginase (EC 3.5.3.1). Genes: V5HKR7, V5IFE8
  L-arginine + H2O = urea + L-ornithine [RHEA:20569]

Pathway: urea cycle (nitrogen metabolism) in Ixodes ricinus.
